L-cysteine biosynthesis in Amycolatopsis orientalis

Class: Amino-acid biosynthesis. Proteins placed by automatic annotation (unreviewed entries).

Sub-pathway: L-cysteine from L-homocysteine and L-serine
Step 1 of 2: cystathionine beta-synthase (EC 4.2.1.22). Genes: SD37_06025 (A0A193BSV1)
  L-homocysteine + L-serine = L,L-cystathionine + H2O [RHEA:10112]
